One subsystem of AGORA2 Lactobacillus paraplantarum D2 1, a genome-scale metabolic model of Lactobacillus paraplantarum D2 1, version 2.01: 5 reactions and 5 genes.
Reactions are grouped by the subsystem they have in other AGORA2 strains.

- CoA + H+ + Hydroxymethylglutaryl-CoA ⇌ Acetoacetyl-CoA + Acetyl-CoA + H2O in the cytoplasm. Hydroxymethylglutaryl CoA synthase (EC 2.3.3.10), encoded by LPPLD21_RS02600. MetaNetX MNXR100660.
- ATP + (R)-mevalonate → (R)-5-phosphonatomevalonate(3-) + ADP + H+ in the cytoplasm. Mevalonate Kinase (ATP) Cytosol, encoded by LPPLD21_RS01300. MetaNetX MNXR3507.
- (R)-5-phosphonatomevalonate(3-) + ATP → (R)-5-Diphosphomevalonate + ADP in the cytoplasm. Phosphomevalonate Kinase, Cytosol, encoded by LPPLD21_RS01290. MetaNetX MNXR69766.
- (R)-5-Diphosphomevalonate + ATP → ADP + CO2 + Isopentenyl diphosphate + phosphate in the cytoplasm. Diphosphomevalonate Decarboxylase, Cytosol, encoded by LPPLD21_RS01295. MetaNetX MNXR68753.
- Isopentenyl diphosphate ⇌ Dimethylallyl diphosphate in the cytoplasm. Isopentenyl-Diphosphate D-Isomerase (EC 5.3.3.2), encoded by LPPLD21_RS01285. Rhea 23287; KEGG R01123; MetaNetX MNXR100796.

Genes: LPPLD21_RS01295, LPPLD21_RS02600, LPPLD21_RS01285, LPPLD21_RS01300, LPPLD21_RS01290

Subsystem: Squalene and cholesterol synthesis